Organism: Rhinopomastus cyanomelas. Proteins placed by automatic annotation (unreviewed entries).

Sub-pathway: glutathione from L-cysteine and L-glutamate
Step 1 of 2: glutamate--cysteine ligase (EC 6.3.2.2). Genes: Gclc (RHICYA_R02910, A0A7L1NFV3)
  L-cysteine + L-glutamate + ATP = gamma-L-glutamyl-L-cysteine + ADP + phosphate + H(+) [RHEA:13285]
Step 2 of 2: glutathione synthase (EC 6.3.2.3). Genes: Gss (RHICYA_R08515, A0A7L1NLD8)
  gamma-L-glutamyl-L-cysteine + glycine + ATP = glutathione + ADP + phosphate + H(+) [RHEA:13557]
  gamma-L-glutamyl-(2S)-2-aminobutanoate + glycine + ATP = ophthalmate + ADP + phosphate + H(+) [RHEA:72075]

Not placed at a step:
Other members. Genes: Gclm (RHICYA_R03533, A0A7L1NLI6)

Pathway: glutathione biosynthesis (sulfur metabolism) in Rhinopomastus cyanomelas.
